Organism: Oropetium thomaeum
Source: MapMan bin assignment (PLAZA 5.0)

Genes assigned to this bin (1):
- Ot_Chr6_g20759

MapMan bin: Phytohormone action > abscisic acid > biosynthesis > zeaxanthin epoxidase (ABA1)
Identifier: 11.1.1.1
Parent bin: Phytohormone action > abscisic acid > biosynthesis
